MapMan bin: Protein biosynthesis > translation initiation > Pre-Initiation Complex (PIC) module > eIF3 mRNA-to-PIC binding complex > component eIF3l
Species: Arabidopsis thaliana
Database: MapMan bin assignment (MapMan store resource 532)
Identifier: 17.3.1.3.12
Parent bin: Protein biosynthesis > translation initiation > Pre-Initiation Complex (PIC) module > eIF3 mRNA-to-PIC binding complex

Genes assigned to this bin (2):
- AT5G25757 (RNA polymerase I-associated factor PAF67)
- AT5G25754 (RNA polymerase I-associated factor PAF67)
